# Carbon fixation pathways in prokaryotes - Bacillus wiedmannii
KEGG pathway bwd00720
Organism: Bacillus wiedmannii (Prokaryotes > Bacteria > Bacilli > Bacillus)
Derived from the reference map by orthology, which does not show that the pathway is active here.
Class: Metabolism > Energy metabolism

Carbon fixation is an important pathway for autotrophs living in various environments. Plants and cyanobacteria fix CO2 as organic compounds using solar energy mainly by the reductive pentose phosphate cycle (also called Calvin cycle, Calvin-Benson cycle, or Calvin-Benson-Bassham cycle). There are, at least, five additional carbon fixation pathways known to exist in autotrophic bacteria and archaea, which differ in reducing compounds, energy source, and oxygen sensitivity of enzymes. (i) The reductive citric acid cycle (Arnon-Buchanan cycle) is found in microaerophiles and anaerobes, such as green sulfur bacteria. In one complete turn of this cycle, four molecules of CO2 are fixed by the enzymes that are sensitive to oxygen, resulting in the production of one molecule of oxaloacetate, which is itself an intermediate of the cycle. (ii) The reductive acetyl-CoA pathway (Wood-Ljungdahl pathway) is found in strictly anaerobic bacteria and archaea (Proteobacteria, Planctomycetes, Spirochaetes, and Euryarchaeota), some of which are methane-forming. A bifunctional enzyme, carbon monoxide dehydrogenase/acetyl-CoA synthase, catalyzes the reactions from CO2 to CO and from CO2 to a methyl group, and then to generate acetyl-CoA. (iii) The 3-hydroxypropionate bicycle is found in some green non-sulphur bacteria of the family Chloroflexaceae. In one complete turn of this bicycle, three molecules of bicarbonate are converted into one molecule of pyruvate. In addition, this bicycle provides the secondary benefit of useful intermediates for biosynthesis: acetyl-CoA, glyoxylate, and succinyl-CoA. (iv) The hydroxypropionate-hydroxybutyrate cycle is found in aerobic Crenarchaeota, Acidianus, Metallosphaera, and Sulfolobales. Some of the intermediates and the carboxylation reactions are the same as in the 3-hydroxypropionate bicycle. One complete turn of this cycle generates two molecules of acetyl-CoA, one of which is reutilized in the the cycle and the other is removed for cell material biosynthesis. (v) The dicarboxylate-hydroxybutyrate cycle was named after its intermediates: succinate (a kind of dicarboxylate) and hydroxybutyrate. This cycle has been found only in Ignicoccus hospitals, a strictly anaerobic hyperthermophilic archaea. Recent genome study suggests that this cycle may exist in Desulfurococcales (to which Ignicoccus belongs) and Thermoproteales (a taxon close to the origin of archaea). The first half of the cycle, from acetyl-CoA to succinate-CoA, corresponds to the reductive citric acid cycle and the latter half of the cycle, from succinate-CoA to two molecules of acetyl-CoA, corresponds to the hydroxypropionate-hydroxybutyrate cycle.

[Phosphate acetyltransferase-acetate kinase pathway, acetyl-CoA => acetate (module M00579, complete in this genome)]
Step 1: Acetyl-CoA <=> Acetyl phosphate. Acetyl-CoA + Orthophosphate <=> CoA + Acetyl phosphate (R00230, EC 2.3.1.8). Catalysed by phosphate acetyltransferase: pta (CT694_28945).
Step 2: Acetyl phosphate <=> Acetate. ATP + Acetate <=> ADP + Acetyl phosphate (R00315, EC 2.7.2.1). Catalysed by acetate kinase: CT694_24790.

[Reductive citrate cycle (Arnon-Buchanan cycle) (module M00173, partly present)]
Step 1: Acetyl-CoA => Pyruvate. 2 Reduced ferredoxin + Acetyl-CoA + CO2 + 2 H+ <=> 2 Oxidized ferredoxin + Pyruvate + CoA (R01196, EC 1.2.7.11). Catalysed by 2-oxoglutarate/2-oxoacid ferredoxin oxidoreductase subunit alpha: CT694_20335; 2-oxoglutarate/2-oxoacid ferredoxin oxidoreductase subunit beta: CT694_20330.
Step 2: Pyruvate => Phosphoenolpyruvate. Reaction R00199 or R00206. No gene is listed for this step.
Step 3: Phosphoenolpyruvate => Oxaloacetate. Reaction R00345. No gene is listed for this step.
Alternative to steps 2-3: Pyruvate => Oxaloacetate. ATP + Pyruvate + HCO3- <=> ADP + Orthophosphate + Oxaloacetate (R00344, EC 6.4.1.1). Catalysed by pyruvate carboxylase: pyc (CT694_21215).
Step 4: Oxaloacetate => (S)-Malate. (S)-Malate + NAD+ <=> Oxaloacetate + NADH + H+ (R00342, EC 1.1.1.37). Catalysed by malate dehydrogenase: mdh (CT694_24530).
Step 5: (S)-Malate <=> Fumarate. (S)-Malate <=> Fumarate + H2O (R01082, EC 4.2.1.2). Catalysed by fumarate hydratase, class I: CT694_02500; fumarate hydratase, class II: fumC (CT694_09445).
Step 6: Fumarate <=> Succinate. Quinone + Succinate <=> Hydroquinone + Fumarate (R02164, EC 1.3.5.1). Catalysed by succinate dehydrogenase flavoprotein subunit: CT694_24155; succinate dehydrogenase iron-sulfur subunit: CT694_24150; succinate dehydrogenase cytochrome b subunit: CT694_24160.
Step 7: Succinate => Succinyl-CoA. ATP + Succinate + CoA <=> ADP + Orthophosphate + Succinyl-CoA (R00405, EC 6.2.1.5). Catalysed by succinyl-CoA synthetase alpha subunit: CT694_20645; succinyl-CoA synthetase beta subunit: CT694_20650.
Step 8: Succinyl-CoA => 2-Oxoglutarate. 2 Reduced ferredoxin + Succinyl-CoA + CO2 + 2 H+ <=> 2 Oxidized ferredoxin + 2-Oxoglutarate + CoA (R01197, EC 1.2.7.11, 1.2.7.3). Catalysed by 2-oxoglutarate/2-oxoacid ferredoxin oxidoreductase subunit alpha: CT694_20335; 2-oxoglutarate/2-oxoacid ferredoxin oxidoreductase subunit beta: CT694_20330.
Step 9: 2-Oxoglutarate => Isocitrate. Isocitrate + NADP+ <=> 2-Oxoglutarate + CO2 + NADPH + H+ (R00267, EC 1.1.1.42). Catalysed by isocitrate dehydrogenase: CT694_24535.
Step 10: Isocitrate => cis-Aconitate. Isocitrate <=> cis-Aconitate + H2O (R01900, EC 4.2.1.3). Catalysed by aconitate hydratase A / 2-methylisocitrate dehydratase: acnA (CT694_19225).
Step 11: cis-Aconitate => Citrate. Citrate <=> cis-Aconitate + H2O (R01325, EC 4.2.1.3). Catalysed by aconitate hydratase A / 2-methylisocitrate dehydratase: acnA.
Step 12: Citrate => (3S)-Citryl-CoA. Reaction R01322. No gene is listed for this step.
Step 13: (3S)-Citryl-CoA => Oxaloacetate + Acetyl-CoA. Reaction R00354. No gene is listed for this step.

[Further reactions]
Acetyl-CoA => Malonyl-CoA. ATP + Acetyl-CoA + HCO3- <=> ADP + Orthophosphate + Malonyl-CoA (R00742, EC 6.4.1.2). Catalysed by acetyl-CoA carboxylase, biotin carboxylase subunit: CT694_13345, accC (CT694_22530); acetyl-CoA carboxylase carboxyl transferase subunit alpha: CT694_17020, CT694_24575; acetyl-CoA carboxylase carboxyl transferase subunit beta: CT694_24580; acetyl-CoA carboxylase biotin carboxyl carrier protein: CT694_13350, accB (CT694_22535).
(S)-Methylmalonyl-CoA => (R)-Methylmalonyl-CoA. (R)-Methylmalonyl-CoA <=> (S)-Methylmalonyl-CoA (R02765, EC 5.1.99.1). Catalysed by methylmalonyl-CoA/ethylmalonyl-CoA epimerase: CT694_10475.
Acetoacetyl-CoA => Acetyl-CoA. 2 Acetyl-CoA <=> CoA + Acetoacetyl-CoA (R00238, EC 2.3.1.9). Catalysed by acetyl-CoA C-acetyltransferase: CT694_19280, CT694_21650, CT694_28725.
Formate + Tetrahydrofolate => 10-Formyltetrahydrofolate. Tetrahydrofolate + Formate + ATP <=> ADP + Orthophosphate + 10-Formyltetrahydrofolate (R00943, EC 6.3.4.3). Catalysed by formate--tetrahydrofolate ligase: CT694_11370.
10-Formyltetrahydrofolate => 5,10-Methenyltetrahydrofolate. 5,10-Methenyltetrahydrofolate + H2O <=> 10-Formyltetrahydrofolate + H+ (R01655, EC 3.5.4.9). Catalysed by methylenetetrahydrofolate dehydrogenase (NADP+) / methenyltetrahydrofolate cyclohydrolase: CT694_22515.
5,10-Methenyltetrahydrofolate => 5,10-Methylenetetrahydrofolate. 5,10-Methylenetetrahydrofolate + NADP+ <=> 5,10-Methenyltetrahydrofolate + NADPH (R01220, EC 1.5.1.5). Catalysed by methylenetetrahydrofolate dehydrogenase (NADP+) / methenyltetrahydrofolate cyclohydrolase: CT694_22515.
Acetate => Acetyl-CoA. ATP + Acetate + CoA <=> AMP + Diphosphate + Acetyl-CoA (R00235, EC 6.2.1.1). Catalysed by acetyl-CoA synthetase: CT694_13370, CT694_24830, CT694_24925.

[Compounds on the reference map, across all species]
CO2; Pyruvate; Acetyl-CoA; 2-Oxoglutarate; Acetate; Oxaloacetate; Succinate; Glyoxylate; Formate; Phosphoenolpyruvate; Malonyl-CoA; Succinyl-CoA; Propanoyl-CoA; Tetrahydrofolate; Fumarate; 5,10-Methylenetetrahydrofolate; (S)-Malate; Citrate; 3-Oxopropanoate; Acetyl phosphate; Succinate semialdehyde; 10-Formyltetrahydrofolate; CO; HCO3-; Isocitrate; Acetoacetyl-CoA; cis-Aconitate; 5-Methyltetrahydrofolate; 5,10-Methenyltetrahydrofolate; (3S)-Citryl-CoA; (S)-Methylmalonyl-CoA; Crotonoyl-CoA; Propenoyl-CoA; 4-Hydroxybutanoic acid; (3S)-Citramalyl-CoA; 3-Hydroxypropanoate; (S)-3-Hydroxybutanoyl-CoA; (R)-Methylmalonyl-CoA; L-Malyl-CoA; 3-Hydroxypropionyl-CoA; L-erythro-3-Methylmalyl-CoA; 2-Methylfumaryl-CoA; 4-Hydroxybutyryl-CoA; 3-Methylfumaryl-CoA

[Modules complete in this genome]
Phosphate acetyltransferase-acetate kinase pathway, acetyl-CoA => acetate (M00579)

[Related pathways]
Carbon fixation by Calvin cycle
